Bacterial chemotaxis - Shewanella maritima
KEGG pathway smai02030
Organism: Shewanella maritima (Prokaryotes > Bacteria > other Gammaproteobacteria > Shewanella)
The steps and any description are KEGG's general ones. This genome's genes are matched to them by orthology.
Class: Cellular Processes > Cell motility

Chemotaxis is the process by which cells sense chemical gradients in their environment and then move towards more favorable conditions. In chemotaxis, events at the receptors control autophosphorylation of the CheA histidine kinase, and the phosphohistidine is the substrate for the response regulator CheY, which catalyzes the transfer of the phosphoryl group to a conserved aspartate. The resulting CheY-P can interact with the switch mechanism in the motor. This interaction causes a change in behavior, such as in direction or speed of rotation of flagella.

Interactions and regulation (reference wiring, genes placed by orthology)
* EXU30_03120 [cheA] activates cheY group (cheY, EXU30_07135 [cheY], EXU30_12380 [cheY], EXU30_13905 [cheY]), EXU30_03115 [cheB]/EXU30_12350 [cheB] and EXU30_02945 [cheV]/EXU30_15935 [cheV]/EXU30_18740 [cheV] by phosphorylation.
* EXU30_03115 [cheB]/EXU30_12350 [cheB] activates and inhibits EXU30_02505 [mcp] group (EXU30_02505 [mcp], EXU30_03015 [mcp], EXU30_05595 [mcp], EXU30_05810 [mcp], EXU30_07410 [mcp], EXU30_08310 [mcp], EXU30_08455 [mcp], EXU30_08835 [mcp], EXU30_09380 [mcp], EXU30_09390 [mcp], EXU30_09700 [mcp], EXU30_12360 [mcp], EXU30_15100 [mcp], EXU30_18625 [mcp], EXU30_18795 [mcp], EXU30_19345 [mcp]) and EXU30_16090 [aer] by demethylation.
* EXU30_16090 [aer] activates the complex of EXU30_03095 [cheW]/EXU30_03100 [cheW]/EXU30_12365 [cheW] + EXU30_03120 [cheA].
* EXU30_02505 [mcp] group activates the complex of EXU30_03095 [cheW]/EXU30_03100 [cheW]/EXU30_12365 [cheW] + EXU30_03120 [cheA].
* cheY group acts indirectly on the complex of fliN + fliM + fliG.
* The complex of fliN + fliM + fliG acts indirectly on the complex of pomA + motB.
* EXU30_07090 [cheD] activates EXU30_02505 [mcp] group and EXU30_16090 [aer].
* EXU30_02940 [cheR]/EXU30_12355 [cheR] activates and inhibits EXU30_02505 [mcp] group and EXU30_16090 [aer] by methylation.
* EXU30_03125 [cheZ] inhibits cheY group by dephosphorylation.
* EXU30_06735 [cheX] inhibits cheY group by dephosphorylation.
* fliN inhibits cheY group by dephosphorylation.
* D-Ribose activates EXU30_01245 [rbsB].

Genes
* EXU30_02505: methyl-accepting chemotaxis protein [K03406]
* EXU30_03015: methyl-accepting chemotaxis protein [K03406]
* EXU30_05595: methyl-accepting chemotaxis protein [K03406]
* EXU30_05810: methyl-accepting chemotaxis protein [K03406]
* EXU30_07410: methyl-accepting chemotaxis protein [K03406]
* EXU30_08310: HAMP domain-containing protein [K03406]
* EXU30_08455: methyl-accepting chemotaxis protein [K03406]
* EXU30_08835: methyl-accepting chemotaxis protein [K03406]
* EXU30_09380: methyl-accepting chemotaxis protein [K03406]
* EXU30_09390: methyl-accepting chemotaxis protein [K03406]
* EXU30_09700: methyl-accepting chemotaxis protein [K03406]
* EXU30_12360: methyl-accepting chemotaxis protein [K03406]
* EXU30_15100: methyl-accepting chemotaxis protein [K03406]
* EXU30_18625: methyl-accepting chemotaxis protein [K03406]
* EXU30_18795: methyl-accepting chemotaxis protein [K03406]
* EXU30_19345: HAMP domain-containing protein [K03406]
* EXU30_16090: PAS domain S-box protein [K03776]
* EXU30_01245: sugar ABC transporter substrate-binding protein [K10439]
* EXU30_03120: chemotaxis protein CheA [K03407; EC 2.7.13.3]
* EXU30_03095: chemotaxis protein CheW [K03408]
* EXU30_03100: chemotaxis protein CheW [K03408]
* EXU30_12365: purine-binding chemotaxis protein CheW [K03408]
* cheY (EXU30_03130): chemotaxis protein CheY [K03413]
* EXU30_07135: response regulator [K03413]
* EXU30_12380: response regulator [K03413]
* EXU30_13905: response regulator [K03413]
* EXU30_03125: protein phosphatase CheZ [K03414]
* EXU30_06735: chemotaxis protein CheX [K03409]
* EXU30_03115: chemotaxis response regulator protein-glutamate methylesterase [K03412; EC 3.1.1.61, 3.5.1.44]
* EXU30_12350: chemotaxis response regulator protein-glutamate methylesterase [K03412; EC 3.1.1.61, 3.5.1.44]
* EXU30_02945: chemotaxis signal transduction protein CheV [K03415]
* EXU30_15935: chemotaxis protein CheV [K03415]
* EXU30_18740: chemotaxis protein CheV [K03415]
* EXU30_07090: chemoreceptor glutamine deamidase CheD [K03411; EC 3.5.1.44]
* EXU30_02940: protein-glutamate O-methyltransferase CheR [K00575; EC 2.1.1.80]
* EXU30_12355: protein-glutamate O-methyltransferase CheR [K00575; EC 2.1.1.80]
* fliG (EXU30_02825): flagellar motor switch protein FliG [K02410]
* fliM (EXU30_03185): flagellar motor switch protein FliM [K02416]
* fliN (EXU30_03180): flagellar motor switch protein FliN [K02417]
* pomA (EXU30_03245): flagellar motor protein PomA [K02556]
* motB (EXU30_03240): flagellar motor protein MotB [K02557]
